One subsystem of Path2Models BMID000000140519, a genome-scale metabolic model of Carnobacterium sp. (strain 17-4): 22 reactions and 33 genes.
The model assigns no subsystems; reactions are grouped by the KEGG pathway of their KEGG reaction, so a group may be only a fragment of its pathway. Arrows are two-way because the pipeline did not curate directions.

1. alpha-D-Glucose 1-phosphate 1,6-phosphomutase, EC 5.4.2.10, 5.4.2.2, 5.4.2.5, 5.4.2.6, 5.4.2.8
   alpha-D-glucose 6-phosphate(2-) <=> alpha-D-glucose 1-phosphate(2-)  (intracellular)
   Genes: CAR_c03910 or MetaCyc_GHHT_391_MONOMER

2. UTP:alpha-D-glucose-1-phosphate uridylyltransferase, EC 2.7.7.9
   H(+) + diphosphate(3-) + UDP-D-glucose(2-) <=> H(+) + UTP (3-) + alpha-D-glucose 1-phosphate(2-)  (intracellular)
   Genes: CAR_c03880 or MetaCyc_GHHT_388_MONOMER or MetaCyc_GHHT_1552_MONOMER

3. UDP-glucose:alpha-D-galactose-1-phosphate uridylyltransferase, EC 2.7.7.12
   alpha-D-galactose 1-phosphate(2-) + UDP-D-glucose(2-) <=> alpha-D-glucose 1-phosphate(2-) + UDP-alpha-D-galactose  (intracellular)
   Genes: CAR_c21800 or MetaCyc_GHHT_2180_MONOMER

4. UDP-glucose 4-epimerase, EC 5.1.3.2
   UDP-D-glucose(2-) <=> UDP-alpha-D-galactose  (intracellular)
   Genes: CAR_c15480 or CAR_c15700 or CAR_c21790 or MetaCyc_GHHT_1548_MONOMER or MetaCyc_GHHT_1570_MONOMER or MetaCyc_GHHT_2179_MONOMER

5. UTP:alpha-D-galactose-1-phosphate uridylyltransferase, EC 2.7.7.10
   H(+) + diphosphate(3-) + UDP-alpha-D-galactose <=> H(+) + UTP (3-) + alpha-D-galactose 1-phosphate(2-)  (intracellular)
   Genes: CAR_c21800

6. ATP:D-galactose 1-phosphotransferase, EC 2.7.1.6
   H(+) + alpha-D-galactose 1-phosphate(2-) + ADP <=> ATP + D-galactopyranose  (intracellular)
   Genes: CAR_c21780

7. Galactan galactohydrolase, EC 3.2.1.23
   H2O + galactan <=> galactan + D-galactopyranose  (intracellular)
   Genes: CAR_c19560 or CAR_c21750

8. UTP:D-Tagatose 6-phosphate 1-phosphotransferase, EC 2.7.1.11
   2 H(+) + D-tagatose 1,6-bisphosphate + UDP <=> UTP (3-) + D-tagatofuranose 6-phosphate(2-)  (intracellular)
   Genes: CAR_c10100 or CAR_c21670

9. ATP:D-tagatose-6-phosphate 1-phosphotransferase, EC 2.7.1.11, 2.7.1.144, 2.7.1.145, 2.7.1.56
   H(+) + D-tagatose 1,6-bisphosphate + ADP <=> ATP + D-tagatofuranose 6-phosphate(2-)  (intracellular)
   Genes: CAR_c21670 or CAR_c10100 or MetaCyc_GHHT_2061_MONOMER or MetaCyc_GHHT_2167_MONOMER

10. CTP:D-Tagatose 6-phosphate 1-phosphotransferase, EC 2.7.1.11
   2 H(+) + D-tagatose 1,6-bisphosphate + CDP <=> CTP(3-) + D-tagatofuranose 6-phosphate(2-)  (intracellular)
   Genes: CAR_c10100 or CAR_c21670

11. ITP:D-Tagatose 6-phosphate 1-phosphotransferase, EC 2.7.1.11
   2 H(+) + D-tagatose 1,6-bisphosphate + IDP <=> ITP(3-) + D-tagatofuranose 6-phosphate(2-)  (intracellular)
   Genes: CAR_c10100 or CAR_c21670

12. D-Galactose 6-phosphate ketol-isomerase, EC 5.3.1.26
   D-tagatofuranose 6-phosphate(2-) <=> D-galactose 6-phosphate  (intracellular)
   Genes: MetaCyc_GHHT_1492_MONOMER

13. Lactose 6-phosphate 6-phosphogalactohydrolase, EC 3.2.1.85
   H2O + lactose 6-phosphate <=> beta-D-glucose + D-galactose 6-phosphate  (intracellular)
   Genes: MetaCyc_GHHT_1948_MONOMER

14. UDP-D-galactopyranose furanomutase, EC 5.4.99.9
   UDP-alpha-D-galactose <=> UDP-alpha-D-galactofuranose  (intracellular)

15. ATP:alpha-D-glucose 6-phosphotransferase, EC 2.7.1.1, 2.7.1.2
   H(+) + alpha-D-glucose 6-phosphate(2-) + ADP <=> ATP + alpha-D-glucose  (intracellular)
   Genes: CAR_c13200

16. alpha-D-Glucose 6-phosphate phosphohydrolase, EC 3.1.3.9
   H2O + alpha-D-glucose 6-phosphate(2-) <=> phosphate + alpha-D-glucose  (intracellular)
   Genes: CAR_c13200

17. Protein-N(pai)-phosphohistidine:sugar N(pai)-phosphotransferase, EC 2.7.1.69
   2 H(+) + galactitol 1-phosphate + Protein histidine <=> galactitol + Protein N(pi)-phospho-L-histidine  (intracellular)
   Genes: CAR_c21550 or CAR_c21560 or CAR_c21570 or CAR_c23540

18. D-tagatose 1,6-bisphosphate D-glyceraldehyde-3-phosphate-lyase (glycerone-phosphate-forming), EC 4.1.2.40
   D-tagatose 1,6-bisphosphate <=> D-glyceraldehyde 3-phosphate + glycerone phosphate  (intracellular)
   Genes: CAR_c21680 or MetaCyc_GHHT_2168_MONOMER

19. Stachyose fructohydrolase, EC 3.2.1.26
   stachyose + H2O <=> beta-D-fructofuranose + manninotriose  (intracellular)
   Genes: CAR_c19540

20. sucrose glucohydrolase, EC 3.2.1.10, 3.2.1.20, 3.2.1.26, 3.2.1.48
   sucrose + H2O <=> beta-D-fructofuranose + D-glucopyranose  (intracellular)
   Genes: CAR_c13980

21. Raffinose fructohydrolase, EC 3.2.1.26
   H2O + raffinose <=> melibiose + beta-D-fructofuranose  (intracellular)
   Genes: CAR_c19540

22. N-acetyl-D-galactosamine 6-phosphate amidohydrolase, EC 3.5.1.25
   H2O + N-acetyl-D-galactosamine 6-phosphate <=> acetate + D-galactosamine 6-phosphate  (intracellular)
   Genes: MetaCyc_GHHT_351_MONOMER or MetaCyc_GHHT_2169_MONOMER

Subsystem: Galactose metabolism